# Glyoxylate and dicarboxylate metabolism - Mesotoga infera
KEGG pathway minf00630
Organism: Mesotoga infera (Prokaryotes > Bacteria > Thermotogota > Mesotoga)
The steps and any description are KEGG's general ones. This genome's genes are matched to them by orthology.
Class: Metabolism > Carbohydrate metabolism

Reactions
  Acetyl-CoA => Acetoacetyl-CoA. 2 Acetyl-CoA <=> CoA + Acetoacetyl-CoA (R00238, EC 2.3.1.9). Catalysed by acetyl-CoA C-acetyltransferase: atoB (MESINF_2507).
  (R)-3-Hydroxybutanoyl-CoA => Crotonoyl-CoA. (R)-3-Hydroxybutanoyl-CoA <=> Crotonoyl-CoA + H2O (R03027, EC 4.2.1.55). Catalysed by 3-hydroxybutyryl-CoA dehydratase: MESINF_1637.
  (2S)-Ethylmalonyl-CoA <=> (2R)-Ethylmalonyl-CoA (R09979, EC 5.1.99.1). Catalysed by methylmalonyl-CoA/ethylmalonyl-CoA epimerase: MESINF_1971.
  (S)-Methylmalonyl-CoA => (R)-Methylmalonyl-CoA. (R)-Methylmalonyl-CoA <=> (S)-Methylmalonyl-CoA (R02765, EC 5.1.99.1). Catalysed by methylmalonyl-CoA/ethylmalonyl-CoA epimerase: MESINF_1971.
  Glyoxylate + L-Glutamate => 2-Oxoglutarate + Glycine. Glycine + 2-Oxoglutarate <=> Glyoxylate + L-Glutamate (R00372, EC 2.6.1.-). Catalysed by 2-aminoadipate transaminase: MESINF_0196.
  Glyoxylate => Glycine. L-Alanine + Glyoxylate <=> Pyruvate + Glycine (R00369, EC 2.6.1.-). Catalysed by 2-aminoadipate transaminase: MESINF_0196.
  Glycine => L-Serine. 5,10-Methylenetetrahydrofolate + Glycine + H2O <=> Tetrahydrofolate + L-Serine (R00945, EC 2.1.2.1). Catalysed by glycine hydroxymethyltransferase: glyA (MESINF_1823).
  Hydroxypyruvate => D-Glycerate. D-Glycerate + NAD+ <=> Hydroxypyruvate + NADH + H+ (R01388, EC 1.1.1.26, 1.1.1.81). Catalysed by glyoxylate reductase: gyaR (MESINF_0715); hydroxypyruvate reductase: MESINF_2832.
  Hydroxypyruvate => D-Glycerate. D-Glycerate + NADP+ <=> Hydroxypyruvate + NADPH + H+ (R01392, EC 1.1.1.81). Catalysed by hydroxypyruvate reductase: MESINF_2832.
  Glycine => Ammonia. Glycine + Tetrahydrofolate + NAD+ <=> 5,10-Methylenetetrahydrofolate + Ammonia + CO2 + NADH + H+ (R01221, EC 1.4.1.27). Catalysed by dihydrolipoyl dehydrogenase: MESINF_2674; glycine cleavage system T protein (aminomethyltransferase): gcvT (MESINF_1999); glycine cleavage system H protein: gcvH (MESINF_2000).
  Glycolate <=> Glyoxylate. Glycolate + NAD+ <=> Glyoxylate + NADH + H+ (R00717, EC 1.1.1.26). Catalysed by glyoxylate reductase: gyaR.
  L-Glutamate => L-Glutamine. ATP + L-Glutamate + Ammonia <=> ADP + Orthophosphate + L-Glutamine (R00253, EC 6.3.1.2). Catalysed by glutamine synthetase: glnA (MESINF_0620), glnA (MESINF_1385).
  D-Glycerate => 2-Phospho-D-glycerate. D-Glycerate + ATP <=> 2-Phospho-D-glycerate + ADP (R08572, EC 2.7.1.165). Catalysed by glycerate 2-kinase: gck (MESINF_0202).
  4-Hydroxy-2-oxoglutarate <=> Pyruvate + Glyoxylate (R00470, EC 4.1.3.42). Catalysed by 2-dehydro-3-deoxyphosphogluconate aldolase / (4S)-4-hydroxy-2-oxoglutarate aldolase: MESINF_1353, MESINF_2481.
  N-Formylderivatives => Formate. L-Formylkynurenine + H2O <=> Formate + L-Kynurenine (R01959, EC 3.5.1.9). Catalysed by arylformamidase: MESINF_2577.
